Exchange/demand reaction in Collinsella aerofaciens ERR2230156
Subsystem of AGORA2 Collinsella aerofaciens ERR2230156, a genome-scale metabolic model of Collinsella aerofaciens ERR2230156, version 2.01. It holds 124 reactions and 104 genes.

reaction | equation | compartment | EC | gene rule | PMID
Demand for ATP, Cytosolic | ATP + H2O => ADP + H+ + phosphate | cytosol | - | - | -
DNA replication | => DNA replication | cytosol | - | ERR2230156.contigs.RAST.CDS.1450 and ERR2230156.contigs.RAST.CDS.341 and ERR2230156.contigs.RAST.CDS.38 and unknown gene and ERR2230156.contigs.RAST.CDS.924 and ERR2230156.contigs.RAST.CDS.1454 and ERR2230156.contigs.RAST.CDS.1463 and unknown gene and ERR2230156.contigs.RAST.CDS.1773 and ERR2230156.contigs.RAST.CDS.1981 and ERR2230156.contigs.RAST.CDS.1449 and ERR2230156.contigs.RAST.CDS.748 and ERR2230156.contigs.RAST.CDS.1321 and ERR2230156.contigs.RAST.CDS.1709 and ERR2230156.contigs.RAST.CDS.1005 and ERR2230156.contigs.RAST.CDS.1774 and ERR2230156.contigs.RAST.CDS.1908 and ERR2230156.contigs.RAST.CDS.1322 and ERR2230156.contigs.RAST.CDS.1453 and unknown gene and ERR2230156.contigs.RAST.CDS.324 and ERR2230156.contigs.RAST.CDS.1098 and ERR2230156.contigs.RAST.CDS.338 | -
Protein biosynthesis | => Protein biosynthesis | cytosol | - | ERR2230156.contigs.RAST.CDS.1465 and ERR2230156.contigs.RAST.CDS.981 and ERR2230156.contigs.RAST.CDS.510 and ERR2230156.contigs.RAST.CDS.565 and ERR2230156.contigs.RAST.CDS.517 and ERR2230156.contigs.RAST.CDS.248 and ERR2230156.contigs.RAST.CDS.42 and ERR2230156.contigs.RAST.CDS.1447 and ERR2230156.contigs.RAST.CDS.645 and ERR2230156.contigs.RAST.CDS.839 and ERR2230156.contigs.RAST.CDS.511 and ERR2230156.contigs.RAST.CDS.522 and ERR2230156.contigs.RAST.CDS.592 and ERR2230156.contigs.RAST.CDS.586 and ERR2230156.contigs.RAST.CDS.1696 and ERR2230156.contigs.RAST.CDS.846 and ERR2230156.contigs.RAST.CDS.1036 and ERR2230156.contigs.RAST.CDS.509 and ERR2230156.contigs.RAST.CDS.587 and ERR2230156.contigs.RAST.CDS.560 and ERR2230156.contigs.RAST.CDS.679 and ERR2230156.contigs.RAST.CDS.1983 and ERR2230156.contigs.RAST.CDS.1928 and ERR2230156.contigs.RAST.CDS.653 and ERR2230156.contigs.RAST.CDS.1661 and unknown gene and ERR2230156.contigs.RAST.CDS.559 and (ERR2230156.contigs.RAST.CDS.106 or ERR2230156.contigs.RAST.CDS.1462) and ERR2230156.contigs.RAST.CDS.518 and ERR2230156.contigs.RAST.CDS.1900 and ERR2230156.contigs.RAST.CDS.1683 and ERR2230156.contigs.RAST.CDS.1025 and ERR2230156.contigs.RAST.CDS.520 and ERR2230156.contigs.RAST.CDS.1672 and ERR2230156.contigs.RAST.CDS.1916 and ERR2230156.contigs.RAST.CDS.868 and ERR2230156.contigs.RAST.CDS.1464 and ERR2230156.contigs.RAST.CDS.1026 and ERR2230156.contigs.RAST.CDS.1660 and ERR2230156.contigs.RAST.CDS.523 and ERR2230156.contigs.RAST.CDS.625 and ERR2230156.contigs.RAST.CDS.567 and ERR2230156.contigs.RAST.CDS.1878 and ERR2230156.contigs.RAST.CDS.500 and ERR2230156.contigs.RAST.CDS.1710 and ERR2230156.contigs.RAST.CDS.558 and ERR2230156.contigs.RAST.CDS.568 and ERR2230156.contigs.RAST.CDS.563 and ERR2230156.contigs.RAST.CDS.1523 and ERR2230156.contigs.RAST.CDS.1673 and ERR2230156.contigs.RAST.CDS.1667 and ERR2230156.contigs.RAST.CDS.519 and ERR2230156.contigs.RAST.CDS.244 and ERR2230156.contigs.RAST.CDS.256 and ERR2230156.contigs.RAST.CDS.603 and ERR2230156.contigs.RAST.CDS.561 and ERR2230156.contigs.RAST.CDS.1024 and ERR2230156.contigs.RAST.CDS.508 and ERR2230156.contigs.RAST.CDS.584 and ERR2230156.contigs.RAST.CDS.1365 and ERR2230156.contigs.RAST.CDS.569 and ERR2230156.contigs.RAST.CDS.562 and unknown gene and ERR2230156.contigs.RAST.CDS.272 and ERR2230156.contigs.RAST.CDS.1722 and ERR2230156.contigs.RAST.CDS.1364 and ERR2230156.contigs.RAST.CDS.521 and ERR2230156.contigs.RAST.CDS.516 and ERR2230156.contigs.RAST.CDS.593 and ERR2230156.contigs.RAST.CDS.506 and ERR2230156.contigs.RAST.CDS.566 and ERR2230156.contigs.RAST.CDS.1980 and ERR2230156.contigs.RAST.CDS.1037 and ERR2230156.contigs.RAST.CDS.678 and ERR2230156.contigs.RAST.CDS.1512 and ERR2230156.contigs.RAST.CDS.1676 and ERR2230156.contigs.RAST.CDS.564 | -
RNA transcription | => RNA transcription | cytosol | - | ERR2230156.contigs.RAST.CDS.1670 and ERR2230156.contigs.RAST.CDS.1948 and unknown genes and ERR2230156.contigs.RAST.CDS.589 and ERR2230156.contigs.RAST.CDS.39 and ERR2230156.contigs.RAST.CDS.507 and ERR2230156.contigs.RAST.CDS.1909 and unknown genes and ERR2230156.contigs.RAST.CDS.1902 and unknown gene and ERR2230156.contigs.RAST.CDS.590 | -
Boundary reactions, cytosol, leaves the system: 4-Hydroxy-benzyl alcohol; 5-deoxyribose; 5-Methylthio-D-ribose; teichuronic acid (GlcA + GalNac, 45 repeating unit).
Boundary reactions, cytosol, both ways: 4,5-dihydroxy-2,3-pentanedione; Produced biomass; Peptidoglycan polymer (n-1 subunits).
Boundary reactions, extracellular space, both ways: meso-2,6-Diaminoheptanedioate; 2-Dehydro-3-deoxy-D-gluconate; 4-Aminobenzoate; Acetate; Acetaldehyde; N-acetyl-D-glucosamine; N-acetylneuraminate; Adenine; Adenosylcobalamin; L-alanine; L-alanyl-L-aspartate; L-alanyl-L-glutamine; L-alanyl-L-glutamate; L-alanylglycine; L-alanyl-L-histidine; L-alanyl-L-leucine; L-alanyl-L-threonine; Amylopectin, 900 repeat units; L-arabinose; Arbutin; L-arginine; L-asparagine; L-aspartate; Biotin; calcium(2+); Cob(I)alamin; Cob(II)alamin; Cadmium; L-cysteinylglycine; Chloride; Carbon dioxide; Co2+; Cu2+; L-cysteine; Ethanol; Fe2+; Fe3+; Folate; Formate; D-Fructose; D-Galactose; galactitol; D-Glucosamine; D-glucose; L-glutamine; L-glutamate; Glycine; Glycyl-L-asparagine; Glycyl-L-aspartate; Glycerol; Gly-Cys; Glycyl-L-glutamine; Glycyl-L-glutamate; Glycylleucine; Glycyl-L-methionine; Glycylphenylalanine; Glycylproline; Glycyl-L-tyrosine; Guanine; proton; Hydrogen; Water; Hydrogen sulfide; Hg2+; Hypoxanthine; L-isoleucine; Chicory inulin; potassium; D-lactate; L-lactate; Lactose; L-leucine; L-lysine; Maltose; maltotriose; D-Mannose; L-methionine; L-methionyl-L-alanine; magnesium; Mn2+; D-Mannitol; Menaquinone 7; Sodium; Nicotinate; Ammonium; Nitrate; O2; Ornithine; Lead; Protoheme; hydrogenphosphate; (R)-Pantothenate; Diphosphate; L-proline; Pyridoxamine; Pyridoxine; Riboflavin; Salicin; D-glucitol; L-serine; sulfate; Spermidine; Succinate; Sucrose; Taurine; Thiamin; L-threonine; Trehalose; L-tryptophan; uracil; L-valine; Xanthine; Zinc.